16bestgem Ascophyllum nodosum MALE: Bifidobacterium shunt
Organism: Ascophyllum nodosum
11 reactions and 60 genes.

1. Sedoheptulose-7-phosphate:D-glyceraldehyde-3-phosphate
   D-sedoheptulose 7-phosphate + D-glyceraldehyde 3-phosphate ⇌ D-ribose 5-phosphate + D-xylulose 5-phosphate  (cytosol)
   Genes: (A_nodosum_M_contig2065_6_1) or (A_nodosum_M_contig835_15_1) or (A_nodosum_M_contig578_18_1) or (A_nodosum_M_contig114_24_1) or (A_nodosum_M_contig33_53_1)

2. D-Ribose-5-phosphate ketol-isomerase
   D-ribose 5-phosphate ⇌ D-ribulose 5-phosphate  (cytosol)
   Genes: (A_nodosum_M_contig189_33_2) or (A_nodosum_M_contig441_22_1) or (A_nodosum_M_contig2353_10_1) or (A_nodosum_M_contig2353_10_1 and A_nodosum_M_contig441_22_1) or (A_nodosum_M_contig740_23_1)

3. D-Ribulose-5-phosphate 3-epimerase
   D-ribulose 5-phosphate ⇌ D-xylulose 5-phosphate  (cytosol)
   Genes: (A_nodosum_M_contig3554_2_1) or (A_nodosum_M_contig1066_1_2) or (A_nodosum_M_contig3554_2_1 and A_nodosum_M_contig1066_1_2) or (A_nodosum_M_contig34_54_1)

4. 2-Phospho-D-glycerate hydro-lyase
   2-phospho-D-glycerate ⇌ phosphoenolpyruvate + H2O  (cytosol)
   Genes: (A_nodosum_M_contig127_25_1) or (A_nodosum_M_contig704_21_3) or (A_nodosum_M_contig89_28_2) or (A_nodosum_M_contig1783_6_1)

5. ATP:pyruvate O2-phosphotransferase
   H+ + phosphoenolpyruvate + ADP → pyruvate + ATP  (cytosol)
   Genes: (A_nodosum_M_contig308_41_1) or (A_nodosum_M_contig127_23_2) or (A_nodosum_M_contig226_65_1) or (A_nodosum_M_contig413_31_2) or (A_nodosum_M_contig2186_15_1)

6. 2-Phospho-D-glycerate 2,3-phosphomutase
   2-phospho-D-glycerate ⇌ 3-phospho-D-glycerate  (cytosol)
   Genes: (A_nodosum_M_contig3060_6_2) or (A_nodosum_M_contig1258_8_1) or (A_nodosum_M_contig127_98_1) or (A_nodosum_M_contig2118_7_1) or (A_nodosum_M_contig69_35_1) or (A_nodosum_M_contig96_65_1) or (A_nodosum_M_contig188_20_1) or (A_nodosum_M_contig2495_5_2) or (A_nodosum_M_contig2005_19_1) or (A_nodosum_M_contig2846_13_2)

7. ATP:3-phospho-D-glycerate 1-phosphotransferase
   3-phospho-D-glycerate + ATP ⇌ 3-phospho-D-glyceroyl phosphate + ADP  (cytosol)
   Genes: (A_nodosum_M_contig1447_5_2 and A_nodosum_M_contig4_131_1) or (A_nodosum_M_contig171_50_2) or (A_nodosum_M_contig174_40_1) or (A_nodosum_M_contig1447_5_2) or (A_nodosum_M_contig83_39_6) or (A_nodosum_M_contig4_131_1) or (A_nodosum_M_contig345_20_3) or (A_nodosum_M_contig15_150_1) or (A_nodosum_M_contig3_179_1) or (A_nodosum_M_contig883_23_1 and A_nodosum_M_contig171_50_2)

8. D-Glyceraldehyde-3-phosphate:NAD+ oxidoreductase(phosphorylating)
   D-glyceraldehyde 3-phosphate + phosphate + NAD+ ⇌ H+ + 3-phospho-D-glyceroyl phosphate + NADH  (cytosol)
   Genes: (A_nodosum_M_contig1945_1_2) or (A_nodosum_M_contig1022_20_3) or (A_nodosum_M_contig1310_14_2) or (A_nodosum_M_contig2817_4_1) or (A_nodosum_M_contig719_15_1) or (A_nodosum_M_contig1241_1_1) or (A_nodosum_M_contig2817_4_1 and A_nodosum_M_contig1022_20_3) or (A_nodosum_M_contig1235_12_1)

9. ATP:D-glucose 6-phosphotransferase
   D-glucopyranose + ATP → D-glucopyranose 6-phosphate + ADP + H+  (cytosol)
   Genes: (A_nodosum_M_contig92_11_1) or (A_nodosum_M_contig653_23_1) or (A_nodosum_M_contig39_34_1) or (A_nodosum_M_contig1860_15_1) or (A_nodosum_M_contig3313_3_1 and A_nodosum_M_contig3313_2_1 and A_nodosum_M_contig995_11_4) or (A_nodosum_M_contig3313_2_1) or (A_nodosum_M_contig332_37_1)

10. beta-D-Glucose 6-phosphate ketol-isomerase
   α-D-glucose 6-phosphate ⇌ β-D-fructofuranose 6-phosphate  (cytosol)
   Genes: (A_nodosum_M_contig937_7_2) or (A_nodosum_M_contig136_22_3) or (A_nodosum_M_contig531_23_3) or (A_nodosum_M_contig937_7_2 and A_nodosum_M_contig136_22_3) or (A_nodosum_M_contig183_21_4)

11. Sedoheptulose-7-phosphate:D-glyceraldehyde-3-phosphate
   D-sedoheptulose 7-phosphate + D-glyceraldehyde 3-phosphate ⇌ β-D-fructofuranose 6-phosphate + D-erythrose 4-phosphate  (cytosol)
   Genes: A_nodosum_M_contig374_36_1